# Pyrimidine metabolism - Microbulbifer hydrolyticus
KEGG pathway mhyd00240
Organism: Microbulbifer hydrolyticus (Prokaryotes > Bacteria > other Gammaproteobacteria > Microbulbifer)
Genes are placed on KEGG's reference pathway by orthology. The organism may not use every step.
Class: Metabolism > Nucleotide metabolism

Pyrimidine ribonucleotide biosynthesis, UMP => UDP/UTP,CDP/CTP (module M00052, complete in this genome)
1. UMP <=> UDP. ATP + UMP <=> ADP + UDP (R00158, EC 2.7.4.22). Catalysed by uridylate kinase: pyrH (GTQ55_11395).
2. UDP <=> UTP. ATP + UDP <=> ADP + UTP (R00156, EC 2.7.4.6). Catalysed by nucleoside-diphosphate kinase: GTQ55_12970.
3. UTP => CTP. ATP + UTP + Ammonia <=> ADP + Orthophosphate + CTP (R00571, EC 6.3.4.2). Catalysed by CTP synthase: GTQ55_06885. Alternatively: ATP + UTP + L-Glutamine + H2O <=> ADP + Orthophosphate + CTP + L-Glutamate (R00573, EC 6.3.4.2). Catalysed by CTP synthase: GTQ55_06885.
4. CTP <=> CDP. ATP + CDP <=> ADP + CTP (R00570, EC 2.7.4.6). Catalysed by nucleoside-diphosphate kinase: GTQ55_12970.

Deoxyribonucleotide biosynthesis, ADP/GDP/CDP/UDP => dATP/dGTP/dCTP/dUTP (module M00053, complete in this genome)
1. ADP => dADP. dADP + Thioredoxin disulfide + H2O <=> Thioredoxin + ADP (R02017, EC 1.17.4.1). Catalysed by ribonucleoside-diphosphate reductase alpha chain: GTQ55_12015; ribonucleoside-diphosphate reductase beta chain: GTQ55_12020.
2. dADP => dATP. ATP + dADP <=> ADP + dATP (R01137, EC 2.7.4.6). Catalysed by nucleoside-diphosphate kinase: GTQ55_12970.
3. New starting compound: GDP => dGDP. dGDP + Thioredoxin disulfide + H2O <=> GDP + Thioredoxin (R02019, EC 1.17.4.1). Catalysed by ribonucleoside-diphosphate reductase alpha chain: GTQ55_12015; ribonucleoside-diphosphate reductase beta chain: GTQ55_12020.
4. dGDP => dGTP. ATP + dGDP <=> ADP + dGTP (R01857, EC 2.7.4.6). Catalysed by nucleoside-diphosphate kinase: GTQ55_12970.
5. New starting compound: CDP => dCDP. dCDP + Thioredoxin disulfide + H2O <=> Thioredoxin + CDP (R02024, EC 1.17.4.1). Catalysed by ribonucleoside-diphosphate reductase alpha chain: GTQ55_12015; ribonucleoside-diphosphate reductase beta chain: GTQ55_12020.
6. dCDP <=> dCTP. ATP + dCDP <=> ADP + dCTP (R02326, EC 2.7.4.6). Catalysed by nucleoside-diphosphate kinase: GTQ55_12970.
7. New starting compound: UDP => dUDP. dUDP + Thioredoxin disulfide + H2O <=> Thioredoxin + UDP (R02018, EC 1.17.4.1). Catalysed by ribonucleoside-diphosphate reductase alpha chain: GTQ55_12015; ribonucleoside-diphosphate reductase beta chain: GTQ55_12020.
8. dUDP <=> dUTP. ATP + dUDP <=> ADP + dUTP (R02331, EC 2.7.4.6). Catalysed by nucleoside-diphosphate kinase: GTQ55_12970.

De novo pyrimidine biosynthesis, glutamine (+ PRPP) => UMP (module M00051, partly present)
1. L-Glutamine => Carbamoyl phosphate. 2 ATP + L-Glutamine + HCO3- + H2O <=> 2 ADP + Orthophosphate + L-Glutamate + Carbamoyl phosphate (R00575, EC 6.3.5.5). Catalysed by carbamoyl-phosphate synthase large subunit: carB (GTQ55_14515); carbamoyl-phosphate synthase small subunit: carA (GTQ55_14520).
2. Carbamoyl phosphate => N-Carbamoyl-L-aspartate. Carbamoyl phosphate + L-Aspartate <=> Orthophosphate + N-Carbamoyl-L-aspartate (R01397, EC 2.1.3.2). Catalysed by aspartate carbamoyltransferase catalytic subunit: GTQ55_13675.
3. N-Carbamoyl-L-aspartate <=> (S)-Dihydroorotate. (S)-Dihydroorotate + H2O <=> N-Carbamoyl-L-aspartate (R01993, EC 3.5.2.3). Catalysed by dihydroorotase: pyrC (GTQ55_05840).
4. (S)-Dihydroorotate <=> Orotate. (S)-Dihydroorotate + Quinone <=> Orotate + Hydroquinone (R01868, EC 1.3.5.2). Catalysed by dihydroorotate dehydrogenase: GTQ55_08100.
5. Orotate + 5-Phospho-alpha-D-ribose 1-diphosphate <=> Orotidine 5'-phosphate. Orotidine 5'-phosphate + Diphosphate <=> Orotate + 5-Phospho-alpha-D-ribose 1-diphosphate (R01870, EC 2.4.2.10). Catalysed by orotate phosphoribosyltransferase: pyrE (GTQ55_00520).
6. Orotidine 5'-phosphate => UMP. Orotidine 5'-phosphate <=> UMP + CO2 (R00965, EC 4.1.1.23). Catalysed by orotidine-5'-phosphate decarboxylase: pyrF (GTQ55_10725).

Pyrimidine deoxyribonucleotide biosynthesis, UDP => dTTP (module M00938, partly present)
1. UDP => dUDP. Reaction R02018 (GTQ55_12015, GTQ55_12020), as in step 7 of module M00053.
2. dUDP <=> dUTP. Reaction R02331 (GTQ55_12970), as in step 8 of module M00053.
3. dUTP => dUMP. Reaction R02100. No gene is listed for this step.
4. dUMP => dTMP. dUMP + 5,10-Methylenetetrahydrofolate <=> Dihydrofolate + dTMP (R02101, EC 2.1.1.45). Catalysed by thymidylate synthase: GTQ55_02970.
5. dTMP => dTDP. ATP + dTMP <=> ADP + dTDP (R02094, EC 2.7.4.9). Catalysed by dTMP kinase: GTQ55_09390.
6. dTDP <=> dTTP. ATP + dTDP <=> ADP + dTTP (R02093, EC 2.7.4.6). Catalysed by nucleoside-diphosphate kinase: GTQ55_12970.

Further reactions
  3-Ureidopropionate => beta-Alanine. 3-Ureidopropionate + H2O <=> beta-Alanine + CO2 + Ammonia (R00905, EC 3.5.1.6). Catalysed by beta-ureidopropionase / N-carbamoyl-L-amino-acid hydrolase: GTQ55_17595.
  (R)-3-Ureidoisobutyrate => (R)-3-Amino-2-methylpropanoate. (R)-3-Ureidoisobutyrate + H2O <=> (R)-3-Amino-2-methylpropanoate + CO2 + Ammonia (R04666, EC 3.5.1.6). Catalysed by beta-ureidopropionase / N-carbamoyl-L-amino-acid hydrolase: GTQ55_17595.
  UMP => Uridine. UMP + H2O <=> Uridine + Orthophosphate (R00963, EC 3.1.3.5). Catalysed by 5'-nucleotidase: GTQ55_09305.
  UMP => Uracil. UMP + H2O <=> Uracil + D-Ribose 5-phosphate (R12955, EC 3.2.2.10). Catalysed by pyrimidine/purine-5'-nucleotide nucleosidase: GTQ55_10075.
  dUMP => dUDP. ATP + dUMP <=> ADP + dUDP (R02098, EC 2.7.4.9). Catalysed by dTMP kinase: GTQ55_09390.
  dUMP => Deoxyuridine. dUMP + H2O <=> Deoxyuridine + Orthophosphate (R02102, EC 3.1.3.5). Catalysed by 5'-nucleotidase: GTQ55_09305.
  Deoxyuridine <=> Uracil. Deoxyuridine + Orthophosphate <=> Uracil + 2-Deoxy-D-ribose 1-phosphate (R02484, EC 2.4.2.4). Catalysed by thymidine phosphorylase: GTQ55_06325.
  dTMP => Thymidine. dTMP + H2O <=> Thymidine + Orthophosphate (R01569, EC 3.1.3.5). Catalysed by 5'-nucleotidase: GTQ55_09305.
  dTMP => Thymine. dTMP + H2O <=> Thymine + 2-Deoxy-D-ribose 1-phosphate (R12956, EC 3.2.2.10). Catalysed by pyrimidine/purine-5'-nucleotide nucleosidase: GTQ55_10075.
  Thymidine <=> Thymine + 2-Deoxy-D-ribose 1-phosphate. Thymidine + Orthophosphate <=> Thymine + 2-Deoxy-D-ribose 1-phosphate (R01570, EC 2.4.2.4). Catalysed by thymidine phosphorylase: GTQ55_06325.
  dTTP => dTMP. dTTP + H2O <=> dTMP + Diphosphate (R11323, EC 3.6.1.9, 3.6.1.-). Catalysed by nucleoside triphosphate diphosphatase: mazG (GTQ55_11095); nucleoside triphosphate pyrophosphatase: GTQ55_05090.
  UTP => UMP. UTP + H2O <=> UMP + Diphosphate (R00662, EC 3.6.1.9, 3.6.1.-). Catalysed by nucleoside triphosphate diphosphatase: mazG; nucleoside triphosphate pyrophosphatase: GTQ55_05090.
  CTP => CMP. CTP + H2O <=> CMP + Diphosphate (R00515, EC 3.6.1.9, 3.6.1.-). Catalysed by nucleoside triphosphate diphosphatase: mazG; nucleoside triphosphate pyrophosphatase: GTQ55_05090.
  CMP => Cytosine. CMP + H2O <=> Cytosine + D-Ribose 5-phosphate (R00510, EC 3.2.2.10). Catalysed by pyrimidine/purine-5'-nucleotide nucleosidase: GTQ55_10075.
  CMP => Cytidine. CMP + H2O <=> Cytidine + Orthophosphate (R00511, EC 3.1.3.5). Catalysed by 5'-nucleotidase: GTQ55_09305.
  CMP <=> CDP. ATP + CMP <=> ADP + CDP (R00512, EC 2.7.4.25). Catalysed by CMP/dCMP kinase: GTQ55_10750.
  dCMP => Deoxycytidine. dCMP + H2O <=> Deoxycytidine + Orthophosphate (R01664, EC 3.1.3.5). Catalysed by 5'-nucleotidase: GTQ55_09305.
  dCMP <=> dCDP. ATP + dCMP <=> ADP + dCDP (R01665, EC 2.7.4.25). Catalysed by CMP/dCMP kinase: GTQ55_10750.
  2'-Deoxy-5-hydroxymethylcytidine-5'-diphosphate => 2'-Deoxy-5-hydroxymethylcytidine-5'-triphosphate. 2'-Deoxy-5-hydroxymethylcytidine-5'-diphosphate + ATP <=> 2'-Deoxy-5-hydroxymethylcytidine-5'-triphosphate + ADP (R00139, EC 2.7.4.6). Catalysed by nucleoside-diphosphate kinase: GTQ55_12970.
  dCTP => dUTP. dCTP + H2O <=> dUTP + Ammonia (R02325, EC 3.5.4.13). Catalysed by dCTP deaminase: GTQ55_05295.

Compounds on the reference map, across all species
UDP; DNA; RNA; CMP; CTP; L-Glutamine; UTP; Urea; beta-Alanine; UMP; Uracil; CDP; 5-Phospho-alpha-D-ribose 1-diphosphate; Carbamoyl phosphate; Thymine; Thymidine; 3-Oxopropanoate; dCMP; Orotate; Uridine; (S)-Dihydroorotate; dTDP; dTMP; dUMP; Cytosine; Malonate; 5,6-Dihydrouracil; N-Carbamoyl-L-aspartate; dCTP; dTTP; dUTP; Cytidine; Deoxyuridine; 2-Deoxy-D-ribose 1-phosphate; dCDP; Barbiturate; Deoxycytidine; 3',5'-Cyclic CMP; 3-Hydroxypropanoate; Orotidine 5'-phosphate; Pseudouridine 5'-phosphate; (R)-3-Amino-2-methylpropanoate; dUDP; 3'-UMP; Carbamate; Pseudouridine; Methylmalonate; 2',3'-Cyclic CMP; 2',3'-Cyclic UMP; 5-Methylcytosine; 3-Ureidopropionate; 5-Hydroxymethyldeoxycytidylate; 5-Methylbarbiturate; 3'-CMP; P1,P4-Bis(5'-uridyl) tetraphosphate; 2'-Deoxy-5-hydroxymethylcytidine-5'-diphosphate; 2'-Deoxy-5-hydroxymethylcytidine-5'-triphosphate; 3-Oxo-3-ureidopropanoate; (Z)-3-Ureidoacrylate peracid; (Z)-3-Peroxyaminoacrylate; Aminoacrylate; Ureidoacrylate; 3-Oxo-3-ureidoisobutyrate; (R)-5,6-Dihydrothymine; (R)-3-Ureidoisobutyrate; 3',5'-Cyclic UMP

Modules complete in this genome
  Pyrimidine ribonucleotide biosynthesis, UMP => UDP/UTP,CDP/CTP (M00052)
  Deoxyribonucleotide biosynthesis, ADP/GDP/CDP/UDP => dATP/dGTP/dCTP/dUTP (M00053)

Related pathways
  Pentose phosphate pathway; Arginine biosynthesis; Alanine, aspartate and glutamate metabolism; Valine, leucine and isoleucine degradation; beta-Alanine metabolism
